Pathway: Nitrogen metabolism - Mucilaginibacter gossypii
KEGG pathway mgos00910
Organism: Mucilaginibacter gossypii (Prokaryotes > Bacteria > Bacteroidota > Mucilaginibacter)
Derived from the reference map by orthology, which does not show that the pathway is active here.
Class: Metabolism > Energy metabolism

The biological process of the nitrogen cycle is a complex interplay among different microorganisms catalyzing different reactions, where nitrogen is found in various oxidation states ranging from +5 in nitrate to -3 in ammonia. The core nitrogen cycle involves four reduction pathways and two oxidation pathways. Nitrogen fixation is the process of reducing atmospheric molecular nitrogen to ammonia, a biologically useful reduced form incorporated into amino acids and other vital compounds. The ability of fixing atmospheric nitrogen by the nitrogenase enzyme complex is present in restricted prokaryotes (diazotrophs). The other reduction pathways are assimilatory nitrate reduction and dissimilatory nitrate reduction both for conversion to ammonia, and denitrification. Denitrification is a respiration in which nitrate or nitrite is reduced as a terminal electron acceptor under low oxygen or anoxic conditions, producing gaseous nitrogen compounds (N2, NO and N2O) to the atmosphere. The two oxidation pathways are nitrification and anaerobic ammonium oxidation (anammox). Nitrification is the oxidation of ammonia (NH3) with oxygen into nitrite followed by the oxidation of nitrite into nitrate. The first step is performed by ammonia-oxidizing microorganisms (e.g., Nitrosomonas and Nitrosococcus) and the second step by nitrite-oxidizing microorganisms (e.g., Nitrobacter). Anammox is a biochemical process of oxidizing ammonium (NH4+) into dinitrogen gas (N2) using nitrite as an electron acceptor. It occurs in the anammoxosome, a membrane bound compartment inside the cytoplasm, of anammox bacteria (e.g., Planctomycetes).

## Assimilatory nitrate reduction, nitrate => ammonia (module M00531, partly present)
Step 1: Nitrate => Nitrite. Nitrite + H2O + 2 Oxidized ferredoxin <=> Nitrate + 2 Reduced ferredoxin (R00791, EC 1.7.7.2). Catalysed by ferredoxin-nitrate reductase: DIU38_009955.
Step 2: Nitrite => Ammonia. Ammonia + 3 NAD+ + 2 H2O <=> Nitrite + 3 NADH + 3 H+ (R00787, EC 1.7.1.15). Catalysed by nitrite reductase (NADH) large subunit: nirB (DIU38_009935); nitrite reductase (NADH) small subunit: nirD (DIU38_009940).

## Further reactions
- Nitrous oxide => Nitrogen. Nitrogen + 2 Ferricytochrome c + H2O <=> Nitrous oxide + 2 Ferrocytochrome c + 2 H+ (R02804, EC 1.7.2.4). Catalysed by nitrous-oxide reductase: nosZ (DIU38_012160).
- Ammonia => L-Glutamine. ATP + L-Glutamate + Ammonia <=> ADP + Orthophosphate + L-Glutamine (R00253, EC 6.3.1.2). Catalysed by glutamine synthetase: DIU38_003715, DIU38_004795, DIU38_004805.
- L-Glutamate <=> Ammonia. L-Glutamate + NAD+ + H2O <=> 2-Oxoglutarate + Ammonia + NADH + H+ (R00243, EC 1.4.1.3). Catalysed by glutamate dehydrogenase (NAD(P)+): DIU38_014355.
- L-Glutamate <=> Ammonia. L-Glutamate + NADP+ + H2O <=> 2-Oxoglutarate + Ammonia + NADPH + H+ (R00248, EC 1.4.1.13, 1.4.1.3). Catalysed by glutamate dehydrogenase (NAD(P)+): DIU38_014355; glutamate synthase (NADPH) large chain: gltB (DIU38_005360); glutamate synthase (NADPH) small chain: DIU38_005355.
- L-Glutamine => L-Glutamate. 2 L-Glutamate + NADP+ <=> L-Glutamine + 2-Oxoglutarate + NADPH + H+ (R00114, EC 1.4.1.13). Catalysed by glutamate synthase (NADPH) large chain: gltB; glutamate synthase (NADPH) small chain: DIU38_005355.
- CO2 => HCO3-. HCO3- + H+ <=> CO2 + H2O (R10092, EC 4.2.1.1). Catalysed by carbonic anhydrase: DIU38_011400, DIU38_020145, DIU38_020155.

## Other genes on the map
- DIU38_009950: MFS transporter [K02575]
